Organism: Homo sapiens
Evidence: text mining, prediction, high-throughput screens or automatic expansion of pathway diagrams; not curated as such by hand

Text-mined or predicted regulation:
Transcription factors without a cited paper, each regulates transcription of [this gene product]: BCL6, CTCFL, CUX1, HSF1, KDM5B, MAZ, MBD1, MBD2, MBD3, PRDM14, SREBF2, ZBTB7A, ZHX1, ZHX2 [ReMap, DoRothEA confidence D]; CEBPA [HOCOMOCO, PAZAR, DoRothEA confidence C]; CTCF, EGR1, ESR1, ETS1, FOS, FOXA1, HNF4A, STAT1, TFAP2C [PAZAR, DoRothEA confidence D]

Target: ZBTB46
Identifier: Q86UZ6
Protein name: Zinc finger and BTB domain-containing protein 46